# Solute transport > primary active transport > P-type ATPase superfamily > P2 family > P2B-type calcium cation-transporting ATPase (ACA)

Organism: Lupinus albus
Source: MapMan bin assignment (PLAZA 5.0)

Genes assigned to this bin (14):
Lalb_Chr01g0000561 Lalb_Chr06g0173491 Lalb_Chr03g0024171 Lalb_Chr24g0392751 Lalb_Chr05g0225911 Lalb_Chr03g0037531 Lalb_Chr05g0213681 Lalb_Chr01g0011781 Lalb_Chr08g0245531 Lalb_Chr04g0264661 Lalb_Chr08g0231991 Lalb_Chr12g0199671 Lalb_Chr23g0276721 Lalb_Chr01g0017391

Identifier: 24.1.2.2.2
Parent bin: Solute transport > primary active transport > P-type ATPase superfamily > P2 family
